Pathway: Endocrine and other factor-regulated calcium reabsorption - Talpa occidentalis (Iberian mole)
KEGG pathway tod04961
Organism: Talpa occidentalis (Iberian mole) (Eukaryotes > Animals > Mammals > Eulipotyphla)
Projected from a reference pathway through KEGG orthologs, so not all of it need apply to this organism.
Class: Organismal Systems > Excretory system

Interactions and regulation (reference wiring, genes placed by orthology):
- Key: -> activation, -| inhibition, => induced expression, =| repressed expression, --- binding, -+- dissociation, ..> indirect effect, -/- lost interaction, ... state change.
- PTH -> PTH1R
- PTH1R -> 119236959 [GNAS]/119236970 [GNAS]
- 119236959 [GNAS]/119236970 [GNAS] -> ADCY6/ADCY9
- ADCY6/ADCY9 -> 3',5'-Cyclic AMP
- 3',5'-Cyclic AMP -> PRKACB/PRKACA
- PRKACB/PRKACA -> TRPV5 (phosphorylation)
- Calcitriol --- VDR
- VDR => TRPV5; CALB1; SLC8A3/SLC8A2/SLC8A1
- Estradiol-17beta --- ESR1
- ESR1 => TRPV5; CALB1; ATP2B4 group (ATP2B4, ATP2B3, ATP2B1, ATP2B2); SLC8A3/SLC8A2/SLC8A1
- RAB11A --- TRPV5
- TRPV5 --- RAB11A
- KL -> ATP1A1 group (ATP1A1, ATP1A4, ATP1A3, ATP1B2, ATP1B1, ATP1B4, ATP1B3, FXYD2, 119241404 [ATP1A])
- ATP1A1 group -> SLC8A3/SLC8A2/SLC8A1 (indirect effect)
- KLK1/119249652 [KLK1_2] -> BDKRB2
- BDKRB2 -> 119232758 [GNAQ]
- 119232758 [GNAQ] -> PLCB4 group (PLCB4, PLCB1, PLCB2, PLCB3)
- PLCB4 group -> Diacylglycerol
- Diacylglycerol -> PRKCA/PRKCB/PRKCG
- PRKCA/PRKCB/PRKCG -> TRPV5 (phosphorylation)
- KL -> TRPV5
- Calcium cation --- CALB1
- Calcium cation -+- CALB1

Genes:
- 119249652: glandular kallikrein-like isoform X1 [K01325; EC 3.4.21.35]
- KLK1 (119249656): kallikrein-1 [K01325; EC 3.4.21.35]
- DNM1 (119233017): dynamin-1 isoform X1 [K01528; EC 3.6.5.5]
- DNM3 (119241287): dynamin-3 isoform X1 [K01528; EC 3.6.5.5]
- FXYD2 (119240716): sodium/potassium-transporting ATPase subunit gamma isoform X1 [K01538]
- ATP1A1 (119237084): sodium/potassium-transporting ATPase subunit alpha-1 isoform X1 [K01539; EC 7.2.2.13]
- ATP1A4 (119241403): sodium/potassium-transporting ATPase subunit alpha-4 isoform X1 [K01539; EC 7.2.2.13]
- 119241404: sodium/potassium-transporting ATPase subunit alpha-2 isoform X2 [K01539; EC 7.2.2.13]
- ATP1A3 (119249373): sodium/potassium-transporting ATPase subunit alpha-3 [K01539; EC 7.2.2.13]
- ATP1B2 (119232242): sodium/potassium-transporting ATPase subunit beta [K01540]
- ATP1B1 (119241311): sodium/potassium-transporting ATPase subunit beta [K01540]
- ATP1B4 (119246544): sodium/potassium-transporting ATPase subunit beta [K01540]
- ATP1B3 (119257710): sodium/potassium-transporting ATPase subunit beta [K01540]
- PRKCA (119231758): protein kinase C alpha type [K02677; EC 2.7.11.13]
- BDKRB2 (119239415): bradykinin receptor B2 [K03916]
- PRKACB (119236720): cAMP-dependent protein kinase catalytic subunit beta isoform X2 [K04345; EC 2.7.11.11]
- PRKACA (119241031): cAMP-dependent protein kinase catalytic subunit alpha isoform X1 [K04345; EC 2.7.11.11]
- PTH1R (119259250): parathyroid hormone receptor 1 [K04585]
- 119236959: LOW QUALITY PROTEIN: guanine nucleotide-binding protein G(s) subunit alpha isoforms XLas-like [K04632]
- 119236970: neuroendocrine secretory protein 55-like [K04632]
- 119232758: guanine nucleotide-binding protein G(q) subunit alpha [K04634]
- CLTA (119230510): clathrin light chain A [K04644]
- CLTB (119237249): clathrin light chain B isoform X1 [K04645]
- CLTC (119230599): clathrin heavy chain 1 isoform X2 [K04646]
- CLTCL1 (119234821): clathrin heavy chain 2 isoform X1 [K04646]
- TRPV5 (119248008): transient receptor potential cation channel subfamily V member 5 isoform X1 [K04974]
- PTH (119254579): parathyroid hormone [K05261]
- SLC8A3 (119239236): sodium/calcium exchanger 3 isoform X1 [K05849]
- SLC8A2 (119249491): LOW QUALITY PROTEIN: sodium/calcium exchanger 2 [K05849]
- SLC8A1 (119259371): sodium/calcium exchanger 1 isoform X1 [K05849]
- ATP2B4 (119234364): plasma membrane calcium-transporting ATPase 4 isoform X1 [K05850; EC 7.2.2.10]
- ATP2B3 (119245811): plasma membrane calcium-transporting ATPase 3 isoform X1 [K05850; EC 7.2.2.10]
- ATP2B1 (119247443): plasma membrane calcium-transporting ATPase 1 isoform X1 [K05850; EC 7.2.2.10]
- ATP2B2 (119255512): plasma membrane calcium-transporting ATPase 2 isoform X1 [K05850; EC 7.2.2.10]
- PLCB4 (119232648): 1-phosphatidylinositol 4,5-bisphosphate phosphodiesterase beta-4 [K05858; EC 3.1.4.11]
- PLCB1 (119232657): 1-phosphatidylinositol 4,5-bisphosphate phosphodiesterase beta-1 isoform X6 [K05858; EC 3.1.4.11]
- PLCB2 (119238483): 1-phosphatidylinositol 4,5-bisphosphate phosphodiesterase beta-2 [K05858; EC 3.1.4.11]
- PLCB3 (119250024): 1-phosphatidylinositol 4,5-bisphosphate phosphodiesterase beta-3 [K05858; EC 3.1.4.11]
- RAB11A (119238762): Ras-related protein Rab-11A [K07904]
- ADCY6 (119247875): adenylate cyclase type 6 isoform X2 [K08046; EC 4.6.1.1]
- ADCY9 (119241983): adenylate cyclase type 9 [K08049; EC 4.6.1.1]
- VDR (119247595): vitamin D3 receptor [K08539]
- ESR1 (119253014): estrogen receptor alpha [K08550]
- AP2A1 (119249599): AP-2 complex subunit alpha-1 isoform X1 [K11824]
- AP2A2 (119249828): AP-2 complex subunit alpha-2 isoform X1 [K11824]
- AP2B1 (119232184): AP-2 complex subunit beta isoform X1 [K11825]
- AP2M1 (119257341): AP-2 complex subunit mu [K11826]
- AP2S1 (119249478): AP-2 complex subunit sigma isoform X1 [K11827]
- KL (119258830): klotho [K14756; EC 3.2.1.31]
- CALB1 (119238931): calbindin [K14757]
- PRKCB (119241818): protein kinase C beta type isoform X2 [K19662; EC 2.7.11.13]
- PRKCG (119249714): protein kinase C gamma type [K19663; EC 2.7.11.13]
- DNM2 (119240955): dynamin-2 isoform X1 [K23484; EC 3.6.5.5]
